D-tagatose 6-phosphate degradation in Exobacillus caeni

Class: Carbohydrate metabolism. Proteins placed by automatic annotation (unreviewed entries).

Sub-pathway: D-glyceraldehyde 3-phosphate and glycerone phosphate from D-tagatose 6-phosphate
Step 1 of 2: tagatose-6-phosphate kinase (EC 2.7.1.144). Genes: pfkB (FCL54_01785, A0A5R9FHL5)
  D-tagatofuranose 6-phosphate + ATP = D-tagatofuranose 1,6-bisphosphate + ADP + H(+) [RHEA:12420]
